Pectin degradation in Aquimixticola soesokkakensis

Class: Glycan metabolism. Proteins placed by automatic annotation (unreviewed entries).

Sub-pathway: 2-dehydro-3-deoxy-D-gluconate from pectin
Step 1 of 5: pectinesterase (EC 3.1.1.11). Genes: pemB (AQS8620_00674, A0A1Y5RRF8)
  [(1->4)-alpha-D-galacturonosyl methyl ester](n) + n H2O = [(1->4)-alpha-D-galacturonosyl](n) + n methanol + n H(+) [RHEA:22380]
Step 4 of 5: 5-dehydro-4-deoxy-D-glucuronate isomerase (EC 5.3.1.17). Genes: kduI1 (AQS8620_00686, A0A1Y5RTN7)
  5-dehydro-4-deoxy-D-glucuronate = 3-deoxy-D-glycero-2,5-hexodiulosonate [RHEA:23896]
